MapMan bin: Photosynthesis > photophosphorylation > photosystem II > repair and reassembly cycle > assembly factor (MET1)
Species: Allium sativum
Database: MapMan bin assignment (PLAZA 5.0)
Identifier: 1.1.1.4.7
Parent bin: Photosynthesis > photophosphorylation > photosystem II > repair and reassembly cycle

Genes assigned to this bin (1):
- Asa1G01104
